Succinyl-CoA degradation in Oxyruncus cristatus

Class: Ketone metabolism. Proteins placed by automatic annotation (unreviewed entries).

Sub-pathway: acetoacetyl-CoA from succinyl-CoA
Step 1 of 1: 3-oxoacid CoA-transferase (EC 2.8.3.5). Genes: Oxct1 (OXYCRI_R14802, A0A7L0ZHY7)
  a 3-oxo acid + succinyl-CoA = a 3-oxoacyl-CoA + succinate [RHEA:24564]
  acetoacetate + succinyl-CoA = acetoacetyl-CoA + succinate [RHEA:25480]
